Organism: Lactococcus allomyrinae. Proteins placed by automatic annotation (unreviewed entries).

Sub-pathway: UMP from uracil
Step 1 of 1: uracil phosphoribosyltransferase (EC 2.4.2.9). Genes: upp (D7I46_07650, A0A387BHV8)
  UMP + diphosphate = 5-phospho-alpha-D-ribose 1-diphosphate + uracil [RHEA:13017]

Sub-pathway: UMP from uridine
Step 1 of 1: uridine/cytidine kinase (EC 2.7.1.48). Genes: udk (D7I46_06170, A0A387BL74)
  cytidine + ATP = CMP + ADP + H(+) [RHEA:24674]
  uridine + ATP = UMP + ADP + H(+) [RHEA:16825]

Pathway: UMP biosynthesis via salvage pathway (pyrimidine metabolism) in Lactococcus allomyrinae.
